Nitrate reduction (denitrification) in Actinobacillus porcitonsillarum

Class: Nitrogen metabolism. Proteins placed by automatic annotation (unreviewed entries).

Sub-pathway: dinitrogen from nitrate
Step 2 of 4: nitrite reductase (NO-forming) (EC 1.7.2.1). Genes: nirK (DDU33_04470, A0A2U8FIH2)
  nitric oxide + Fe(III)-[cytochrome c] + H2O = Fe(II)-[cytochrome c] + nitrite + 2 H(+) [RHEA:15233]
